One subsystem of AGORA2 Arcobacter butzleri ED 1, a genome-scale metabolic model of Arcobacter butzleri ED 1, version 2.01: 30 reactions and 24 genes.

1. 3-deoxy-D-manno-octulosonic-acid 8-phosphate synthease, reversible, EC 2.5.1.55
   D-Arabinose 5-phosphate + H2O + Phosphoenolpyruvate <=> 3-Deoxy-D-manno-octulosonate 8-phosphate + phosphate  (cytosol)
   Genes: ABED_RS08550

2. 3-deoxy-manno-octulosonate-8-phosphatase, EC 3.1.3.45
   H2O + 3-Deoxy-D-manno-octulosonate 8-phosphate => 3-Deoxy-D-manno-2-octulosonate + phosphate  (cytosol)
   Genes: ABED_RS04720 or WP_014468612.1

3. 3-deoxy-manno-octulosonate cytidylyltransferase, EC 2.7.7.38
   CTP + 3-Deoxy-D-manno-2-octulosonate => CMP-3-deoxy-D-manno-octulosonate + Diphosphate  (cytosol)
   Genes: (WP_014468812.1 or ABED_RS06050) or (ABED_RS00765 or WP_014468032.1 or ABED_RS00925)

4. 3-deoxy-D-manno-octulosonic acid transferase, EC 2.4.99.13
   CMP-3-deoxy-D-manno-octulosonate + KDO-lipid IV(A) <=> CMP + H+ + KDO(2)-lipid IV(A)  (cytosol)

5. Endotoxin Synthesis (lauroyl transferase), EC 2.3.1.-
   Dodecanoyl-ACP (n-C12:0ACP) + KDO(2)-lipid IV(A) => acyl carrier protein + KDO(2)-lipid IV(A) with laurate  (cytosol)
   Genes: ABED_RS08435

6. Endotoxin Synthesis (myristoyl transferase), EC 2.3.1.-
   KDO(2)-lipid IV(A) with laurate + Myristoyl-ACP (n-C14:0ACP) => acyl carrier protein + KDO(2)-lipid (A)  (cytosol)

7. heptosyltransferase I (LPS core synthesis), EC 2.4.1.-
   ADP-L-glycero-D-manno-heptose + KDO(2)-lipid (A) => ADP + H+ + heptosyl-kdo2-lipidA  (cytosol)
   Genes: ABED_RS08440 or WP_014469202.1

8. heptosyltransferase II (LPS core synthesis), EC 2.4.1.-
   ADP-L-glycero-D-manno-heptose + heptosyl-kdo2-lipidA => ADP + H+ + heptosyl-heptosyl-kdo2-lipidA  (cytosol)
   Genes: ABED_RS08425 or ABED_RS08325 or ABED_RS08315

9. LPS heptose kinase I (LPS core synthesis), EC 2.7.1.166
   ATP + heptosyl-heptosyl-kdo2-lipidA => ADP + H+ + phospho-heptosyl-heptosyl-kdo2-lipidA  (cytosol)

10. heptosyltransferase III (LPS core synthesis), EC 2.4.1.-
   ADP-L-glycero-D-manno-heptose + phospho-heptosyl-heptosyl-kdo2-lipidA => ADP + H+ + heptosyl-phospho-heptosyl-heptosyl-kdo2-lipidA  (cytosol)

11. LPS heptose kinase II (LPS core synthesis), EC 2.7.1.167
   ATP + heptosyl-phospho-heptosyl-heptosyl-kdo2-lipidA => ADP + H+ + phospho-heptosyl-phospho-heptosyl-heptosyl-kdo2-lipidA  (cytosol)

12. 3-deoxy-D-manno-octulosonic acid transferase III (LPS core biosynthesis), EC 2.4.99.12
   CMP-3-deoxy-D-manno-octulosonate + phospho-heptosyl-phospho-heptosyl-heptosyl-kdo2-lipidA => CMP + H+ + kdo-phospho-heptosyl-phospho-heptosyl-heptosyl-kdo2-lipidA  (cytosol)

13. rhamnosyltransferase I (LPS core biosynthesis), EC 2.4.1.-
   dTDP-L-rhamnose + kdo-phospho-heptosyl-phospho-heptosyl-heptosyl-kdo2-lipidA => dTDP + H+ + inner core oligosaccharide lipid A (E coli)  (cytosol)

14. glucosyltransferase I (LPS core synthesis), EC 2.4.1.-
   inner core oligosaccharide lipid A (E coli) + UDPglucose => glucosyl-inner core oligosaccharide lipid A + H+ + UDP  (cytosol)

15. galactosyltransferase I (LPS core synthesis), EC 2.4.1.-
   glucosyl-inner core oligosaccharide lipid A + UDPglucose => galactosyl-glucosyl-inner core oligosaccharide lipid A + H+ + UDP  (cytosol)

16. glucosyltransferase II (LPS core synthesis), EC 2.4.1.-
   galactosyl-glucosyl-inner core oligosaccharide lipid A + UDPglucose => glucosyl-galactosyl-glucosyl-inner core oligosaccharide lipid A + H+ + UDP  (cytosol)

17. glucosyltransferase III (LPS core synthesis), EC 2.4.1.-
   glucosyl-galactosyl-glucosyl-inner core oligosaccharide lipid A + UDPglucose => glucosyl-glucosyl-galactosyl-glucosyl-inner core oligosaccharide lipid A + H+ + UDP  (cytosol)

18. heptosyltransferase IV (LPS core synthesis), EC 2.4.1.56
   ADP-L-glycero-D-manno-heptose + glucosyl-glucosyl-galactosyl-glucosyl-inner core oligosaccharide lipid A => ADP + core oligosaccharide lipid A + H+  (cytosol)

19. 3-deoxy-D-manno-octulosonic acid transferase, EC 2.4.99.12
   CMP-3-deoxy-D-manno-octulosonate + 2,3,23-Tetrakis(beta-hydroxymyristoyl)-D-glucosaminyl-1,6-beta-D-glucosamine 1,4-bisphosphate => CMP + H+ + KDO-lipid IV(A)  (cytosol)

20. sedoheptulose 7-phosphate isomerase (reversible), EC 5.3.1.-
   Sedoheptulose 7-phosphate <=> D-Glycero-D-manno-heptose 7-phosphate  (cytosol)

21. D-glycero-D-manno-heptose 7-phosphate kinase, EC 2.7.1.167, 2.7.7.70
   ATP + D-Glycero-D-manno-heptose 7-phosphate => ADP + D-Glycero-D-manno-heptose 1,7-bisphosphate + H+  (cytosol)

22. D-glycero-D-manno-heptose 1,7-bisphosphate phosphatase, EC 3.1.3.82, 3.1.3.83
   D-Glycero-D-manno-heptose 1,7-bisphosphate + H2O => D-Glycero-D-manno-heptose 1-phosphate + phosphate  (cytosol)
   Genes: ABED_RS08290

23. D-glycero-D-manno-hepose 1-phosphate adenyltransferase, EC 2.7.1.167, 2.7.7.70
   ATP + D-Glycero-D-manno-heptose 1-phosphate + H+ => ADP-D-glycero-D-manno-heptose + Diphosphate  (cytosol)

24. ADP-D-glycero-D-manno-heptose epimerase, EC 5.1.3.20
   ADP-D-glycero-D-manno-heptose => ADP-L-glycero-D-manno-heptose  (cytosol)
   Genes: ABED_RS08295

25. dTDP-4-dehydrorhamnose reductase, reversible, EC 1.1.1.133
   dTDP-4-dehydro-6-deoxy-L-mannose(2-) + H+ + NADPH <=> dTDP-L-rhamnose + NADP+  (cytosol)
   Genes: ABED_RS08410 or ABED_RS08410

26. UDP-3-O-acetylglucosamine deacetylase, EC 3.5.1.108
   H2O + UDP-3-O-(3-hydroxytetradecanoyl)-N-acetylglucosamine => Acetate + UDP-3-O-(3-hydroxytetradecanoyl)-D-glucosamine  (cytosol)
   Genes: WP_014469339.1 or ABED_RS09500

27. UDP-3-O-(3-hydroxymyristoyl)glucosamine acyltransferase, EC 2.3.1.191
   (R)-3-Hydroxytetradecanoyl-[acyl-carrier protein] + UDP-3-O-(3-hydroxytetradecanoyl)-D-glucosamine => acyl carrier protein + H+ + UDP-2,3-bis(3-hydroxytetradecanoyl)glucosamine  (cytosol)
   Genes: ABED_RS05595

28. Lipid A disaccaride synthase, EC 2.4.1.182
   2,3-Bis(3-hydroxytetradecanoyl)-beta-D-glucosaminyl 1-phosphate + UDP-2,3-bis(3-hydroxytetradecanoyl)glucosamine => H+ + Lipid A Disaccharide + UDP  (cytosol)
   Genes: WP_014469478.1 or ABED_RS10425

29. Tetraacyldisaccharide 4kinase, EC 2.7.1.130
   ATP + Lipid A Disaccharide => ADP + H+ + 2,3,23-Tetrakis(beta-hydroxymyristoyl)-D-glucosaminyl-1,6-beta-D-glucosamine 1,4-bisphosphate  (cytosol)
   Genes: ABED_RS05935 or WP_014468796.1

30. UDP-sugar hydrolase, EC 3.6.1.45
   H2O + UDP-2,3-bis(3-hydroxytetradecanoyl)glucosamine => 2 H+ + 2,3-Bis(3-hydroxytetradecanoyl)-beta-D-glucosaminyl 1-phosphate + UMP  (cytosol)

Subsystem: Lipopolysaccharide biosynthesis